Nitrogen metabolism in Yersinia pestis CO92
Subsystem of EMBL GEMs Yersinia pestis CO92, a genome-scale metabolic model of Yersinia pestis CO92. It holds 9 reactions and 5 genes.
The model file names no subsystems; reactions are grouped by the subsystem or pathway that their identifiers have in BiGG, VMH, KEGG or MetaCyc, so a group may be only a fragment of its pathway.

- Dopamine + H2O + O2 → 3,4-Dihydroxyphenylacetaldehyde + Hydrogen peroxide + Ammonium in the periplasm. 4-(2-Aminoethyl)-1,2-benzenediol:oxygen oxidoreductase(deaminating)(flavin-containing) (EC 1.4.99.4), no gene assigned.
- Allantoin + H2O → Allantoate + H+ in the cytosol. Allantoinase (EC 3.5.2.5), encoded by YP_002346586.1.
- Ubiquinol-8 [cytosol] + Nitrate [periplasm] → Ubiquinone-8 [cytosol] + H2O [periplasm] + Nitrite [periplasm]. Nitrate reductase (Ubiquinol-8), encoded by YP_002347956.1 and YP_002347957.1 and YP_002347958.1.
- Menaquinol 8 [cytosol] + Nitrate [periplasm] → Menaquinone 8 [cytosol] + H2O [periplasm] + Nitrite [periplasm]. Nitrate reductase (Menaquinol-8) (periplasm) (EC 1.7.99.4), encoded by YP_002347956.1 and YP_002347957.1 and YP_002347958.1.
- NADH + 2 Nitric oxide + 2 O2 → H+ + NAD+ + 2 Nitrate in the cytosol. Nitric oxide dioxygenase (EC 1.14.12.17), encoded by YP_002347842.1.
- NADPH + 2 Nitric oxide + 2 O2 → H+ + NADP+ + 2 Nitrate in the cytosol. Nitric oxide dioxygenase (EC 1.14.12.17), encoded by YP_002347842.1.
- H2O + O2 + Phenethylamine → Hydrogen peroxide + Ammonium + Phenylacetaldehyde in the periplasm. Phenethylamine oxidase (EC 1.4.3.6), no gene assigned.
- H2O + O2 + Tyramine → 4-Hydroxyphenylacetaldehyde + Hydrogen peroxide + Ammonium in the periplasm. Tyramine:oxygen oxidoreductase(deaminating)(flavin-containing) (periplasm) (EC 1.4.99.4), no gene assigned.
- 2 H+ + H2O + (-)-Ureidoglycolate → CO2 + Glyoxylate + 2 Ammonium in the cytosol. Ureidoglycolate hydrolase (EC 3.5.3.19), no gene assigned.

Genes: YP_002346586.1, YP_002347956.1, YP_002347957.1, YP_002347958.1, YP_002347842.1